Target: Cdc42bpg
Organism: Mus musculus (translated from human by orthology)
Identifier: Q80UW5
Protein name: Serine/threonine-protein kinase MRCK gamma

Regulation collected from pathway and interaction resources:
Sp1 induces transcription of Cdc42bpg [ExTRI, TRRUST, DoRothEA confidence D; PMID 15194684]
Binding partners, no direction known: Rhoq [Lit-BM-17, SPIKE; PMID 15194684, 17145710]; Tbk1 [HINT, InnateDB, IntAct; PMID 21903422, 32707033]